Iron-sulfur cluster biosynthesis in Alitibacter langaaensis DSM 22999

Class: Cofactor biosynthesis. Proteins placed by automatic annotation (unreviewed entries).

Member: cysteine desulfurase (EC 2.8.1.7). Genes: iscS (C8D76_11733, A0A2U0SKU8)
  (sulfur carrier)-H + L-cysteine = (sulfur carrier)-SH + L-alanine [RHEA:43892]
